Pathway: Ubiquinone and other terpenoid-quinone biosynthesis - Pyrenophora teres
KEGG pathway pte00130
Organism: Pyrenophora teres (Eukaryotes > Fungi > Ascomycetes > Dothideomycetes)
The steps and any description are KEGG's general ones. This genome's genes are matched to them by orthology.
Class: Metabolism > Metabolism of cofactors and vitamins

Ubiquinone (UQ), also called coenzyme Q, and plastoquinone (PQ) are electron carriers in oxidative phosphorylation and photosynthesis, respectively. The quinoid nucleus of ubiquinone is derived from the shikimate pathway; 4-hydroxybenzoate is directly formed from chorismate in bacteria, while it can be formed from either chorismate or tyrosine in yeast. The following biosynthesis of terpenoid moiety involves reactions of prenylation, decarboxylation, and three hydroxylations alternating with three methylations. The order of these reactions are somewhat different between bacteria and yeast. Phylloquinone (vitamin K1), menaquinone (vitamin K2), and tocopherol (vitamin E) are fat-soluble vitamins. Phylloquinone is a compound present in all photosynthetic plants serving as a cofactor for photosystem I-mediated electron transport. Menaquinone is an obligatory component of the electron-transfer pathway in bacteria.

Ubiquinone biosynthesis, eukaryotes, 4-hydroxybenzoate + polyprenyl-PP => ubiquinone (module M00128, complete in this genome)
1) 4-Hydroxybenzoate + all-trans-Polyprenyl diphosphate => 4-Hydroxy-3-polyprenylbenzoate. all-trans-Polyprenyl diphosphate + 4-Hydroxybenzoate <=> 4-Hydroxy-3-polyprenylbenzoate + Diphosphate (R05000, EC 2.5.1.39). Catalysed by 4-hydroxybenzoate polyprenyltransferase: PTT_14790, PTT_19692.
2) 4-Hydroxy-3-polyprenylbenzoate => 3,4-Dihydroxy-5-polyprenylbenzoate. 4-Hydroxy-3-polyprenylbenzoate + 2 Reduced [2Fe-2S] ferredoxin + Oxygen + 2 H+ <=> 3,4-Dihydroxy-5-polyprenylbenzoate + 2 Oxidized [2Fe-2S] ferredoxin + H2O (R08770, EC 1.14.15.45). Catalysed by 4-hydroxy-3-polyprenylbenzoate 5-hydroxylase / 2-methoxy-6-polyprenylphenol 4-hydroxylase: PTT_09914.
3) 3,4-Dihydroxy-5-polyprenylbenzoate => 3-Methoxy-4-hydroxy-5-polyprenylbenzoate. 3,4-Dihydroxy-5-polyprenylbenzoate + S-Adenosyl-L-methionine <=> 3-Methoxy-4-hydroxy-5-polyprenylbenzoate + S-Adenosyl-L-homocysteine (R08771, EC 2.1.1.114). Catalysed by polyprenyldihydroxybenzoate methyltransferase / 3-demethylubiquinol 3-O-methyltransferase: PTT_06944.
4) 3-Methoxy-4-hydroxy-5-polyprenylbenzoate => 2-Polyprenyl-6-methoxyphenol. 3-Methoxy-4-hydroxy-5-polyprenylbenzoate <=> 2-Polyprenyl-6-methoxyphenol + CO2 (R08772, EC 4.1.1.130). Catalysed by 4-hydroxy-3-methoxy-5-polyprenylbenzoate decarboxylase: PTT_09526.
5) 2-Polyprenyl-6-methoxyphenol => 2-Methoxy-6-all-trans-polyprenyl-1,4-benzoquinol. 2-Polyprenyl-6-methoxyphenol + 2 Reduced [2Fe-2S] ferredoxin + Oxygen + 2 H+ <=> 2-Methoxy-6-all-trans-polyprenyl-1,4-benzoquinol + 2 Oxidized [2Fe-2S] ferredoxin + H2O (R13426, EC 1.14.15.46). Catalysed by 4-hydroxy-3-polyprenylbenzoate 5-hydroxylase / 2-methoxy-6-polyprenylphenol 4-hydroxylase: PTT_09914.
6) 2-Methoxy-6-all-trans-polyprenyl-1,4-benzoquinol => 5-Methoxy-2-methyl-3-(all-trans-polyprenyl)benzene-1,4-diol. S-Adenosyl-L-methionine + 2-Methoxy-6-all-trans-polyprenyl-1,4-benzoquinol <=> S-Adenosyl-L-homocysteine + 5-Methoxy-2-methyl-3-(all-trans-polyprenyl)benzene-1,4-diol (R09737, EC 2.1.1.201). Catalysed by 2-methoxy-6-polyprenyl-1,4-benzoquinol methylase: PTT_01850.
7) 5-Methoxy-2-methyl-3-(all-trans-polyprenyl)benzene-1,4-diol <=> 2-Polyprenyl-3-methyl-6-methoxy-1,4-benzoquinone. Reaction R13456. No gene is listed for this step.
8) 2-Polyprenyl-3-methyl-6-methoxy-1,4-benzoquinone => 2-Polyprenyl-3-methyl-5-hydroxy-6-methoxy-1,4-benzoquinone. 2-Polyprenyl-3-methyl-6-methoxy-1,4-benzoquinone + NADH + Oxygen <=> 2-Polyprenyl-3-methyl-5-hydroxy-6-methoxy-1,4-benzoquinone + NAD+ + H2O (R13408, EC 1.14.13.253). Catalysed by 3-demethoxyubiquinone 3-hydroxylase (NADH): PTT_06766.
9) 2-Polyprenyl-3-methyl-5-hydroxy-6-methoxy-1,4-benzoquinone <=> Ubiquinone. 2-Polyprenyl-3-methyl-5-hydroxy-6-methoxy-1,4-benzoquinone + S-Adenosyl-L-methionine <=> Ubiquinone + S-Adenosyl-L-homocysteine (R08781, EC 2.1.1.64). Catalysed by polyprenyldihydroxybenzoate methyltransferase / 3-demethylubiquinol 3-O-methyltransferase: PTT_06944.

Further reactions
4-Hydroxy-3-polyprenylbenzoate => 2-Polyprenylphenol. 2-Polyprenylphenol + CO2 <=> 4-Hydroxy-3-polyprenylbenzoate (R04985, EC 4.1.1.98). Catalysed by flavin prenyltransferase: PTT_20195.
5-Methoxy-2-methyl-3-(all-trans-polyprenyl)benzene-1,4-diol => 3-Demethylubiquinol. 5-Methoxy-2-methyl-3-(all-trans-polyprenyl)benzene-1,4-diol + Reduced acceptor + Oxygen <=> 3-Demethylubiquinol + Acceptor + H2O (R12067, EC 1.14.99.60). Catalysed by 3-demethoxyubiquinol 3-hydroxylase: PTT_06766.
Phylloquinone => Phylloquinol. Phylloquinone + NADH + H+ <=> Phylloquinol + NAD+ (R03816, EC 1.6.5.2). Catalysed by NAD(P)H dehydrogenase (quinone): PTT_09127.
Links 2-Polyprenyl-3-methyl-6-methoxy-1,4-benzoquinone and 2-Polyprenyl-3-methyl-5-hydroxy-6-methoxy-1,4-benzoquinone. 2-Polyprenyl-3-methyl-6-methoxy-1,4-benzoquinone + Reduced acceptor + Oxygen <=> 2-Polyprenyl-3-methyl-5-hydroxy-6-methoxy-1,4-benzoquinone + Acceptor + H2O (R08775, EC 1.14.13.-). Catalysed by 3-demethoxyubiquinol 3-hydroxylase: PTT_06766.
Menaquinone => Menaquinol. Menaquinone + H+ + NADH <=> Menaquinol + NAD+ (R02964, EC 1.6.5.2). Catalysed by NAD(P)H dehydrogenase (quinone): PTT_09127.
L-Tyrosine => 3-(4-Hydroxyphenyl)pyruvate. L-Tyrosine + 2-Oxoglutarate <=> 3-(4-Hydroxyphenyl)pyruvate + L-Glutamate (R00734, EC 2.6.1.5, 2.6.1.57). Catalysed by aromatic amino acid aminotransferase I / 2-aminoadipate transaminase: PTT_08476.
3-(4-Hydroxyphenyl)pyruvate => Homogentisate. 3-(4-Hydroxyphenyl)pyruvate + Oxygen <=> Homogentisate + CO2 (R02521, EC 1.13.11.27). Catalysed by 4-hydroxyphenylpyruvate dioxygenase: PTT_11501.
4-Coumarate => p-Coumaroyl-CoA. ATP + 4-Coumarate + CoA <=> AMP + Diphosphate + p-Coumaroyl-CoA (R01616, EC 6.2.1.12). Catalysed by 4-coumarate--CoA ligase: PTT_05286, PTT_07638, PTT_13763, PTT_14565, PTT_20060.
2-Hexaprenyl-3-methyl-5-hydroxy-6-methoxy-1,4-benzoquinone => Ubiquinone. 2-Hexaprenyl-3-methyl-5-hydroxy-6-methoxy-1,4-benzoquinone + S-Adenosyl-L-methionine <=> Ubiquinone-6 + S-Adenosyl-L-homocysteine (R02175, EC 2.1.1.64). Catalysed by polyprenyldihydroxybenzoate methyltransferase / 3-demethylubiquinol 3-O-methyltransferase: PTT_06944.
S-Adenosyl-L-methionine + 3-Demethylubiquinone-9 <=> S-Adenosyl-L-homocysteine + Ubiquinone-9 (R07235, EC 2.1.1.64). Catalysed by polyprenyldihydroxybenzoate methyltransferase / 3-demethylubiquinol 3-O-methyltransferase: PTT_06944.
2-Polyprenyl-6-methoxyphenol + Oxygen <=> 2-Polyprenyl-6-methoxy-1,4-benzoquinone + H2O (R08773, EC 1.14.13.-). Catalysed by 4-hydroxy-3-polyprenylbenzoate 5-hydroxylase / 2-methoxy-6-polyprenylphenol 4-hydroxylase: PTT_09914.
2-Polyprenyl-6-methoxy-1,4-benzoquinone + S-Adenosyl-L-methionine <=> 2-Polyprenyl-3-methyl-6-methoxy-1,4-benzoquinone + S-Adenosyl-L-homocysteine (R08774). Catalysed by 2-methoxy-6-polyprenyl-1,4-benzoquinol methylase: PTT_01850.

Compounds on the reference map, across all species
L-Tyrosine; 4-Hydroxybenzoate; p-Coumaroyl-CoA; Chorismate; Geranyl diphosphate; Geranylgeranyl diphosphate; Ubiquinol; trans-Cinnamate; Homogentisate; 4-Coumarate; Menaquinone; Isochorismate; 3-(4-Hydroxyphenyl)pyruvate; Phylloquinone; alpha-Tocopherol; gamma-Tocopherol; 2-Succinylbenzoate; 4-Hydroxybenzoyl-CoA; 2-Succinylbenzoyl-CoA; Phylloquinol; 1,4-Dihydroxy-2-naphthoate; (R)-3-(4-Hydroxyphenyl)lactate; 4-(beta-D-Glucosyloxy)benzoate; all-trans-Nonaprenyl diphosphate; Phytyl diphosphate; 2-Polyprenylphenol; (1R,6R)-6-Hydroxy-2-succinylcyclohexa-2,4-diene-1-carboxylate; Menaquinol; all-trans-Polyprenyl diphosphate; 4-Hydroxy-3-polyprenylbenzoate; Vitamin K1 epoxide; Spirodilactone; Geranylhydroquinone; 2-Phytyl-1,4-naphthoquinone; delta-Tocopherol; beta-Tocopherol; alpha-Tocotrienol; beta-Tocotrienol; gamma-Tocotrienol; delta-Tocotrienol; 1,4-Dihydroxy-2-naphthoyl-CoA; 2-Methyl-6-phytylquinol; 2,3-Dimethyl-5-phytylquinol; 2-Succinyl-5-enolpyruvyl-6-hydroxy-3-cyclohexene-1-carboxylate; Plastoquinol-9; Futalosine; Dehypoxanthine futalosine; Cyclic dehypoxanthine futalosine; 1,4-Dihydroxy-6-naphthoate; Shikonin; 2-Polyprenyl-6-hydroxyphenol; 2-Polyprenyl-6-methoxyphenol; 3,4-Dihydroxy-5-polyprenylbenzoate; 3-Methoxy-4-hydroxy-5-polyprenylbenzoate; 2-Methyl-6-solanyl-1,4-benzoquinol; Geranyl-hydroxybenzoate; 3''-Hydroxy-geranylhydroquinone; Deoxyshikonin; Dihydroechinofuran; Dihydroshikonofuran; Demethylmenaquinol; 2-Methoxy-6-all-trans-polyprenyl-1,4-benzoquinol; 5-Methoxy-2-methyl-3-(all-trans-polyprenyl)benzene-1,4-diol; 2,3-Epoxymenaquinone; 6-Geranylgeranyl-2-methylbenzene-1,4-diol; 6-Geranylgeranyl-2,3-dimethylbenzene-1,4-diol; 3-[(1-Carboxyvinyl)oxy]benzoate; 6-Amino-6-deoxyfutalosine; Demethylphylloquinol; 3-Demethylubiquinol; 2-Carboxy-1,4-naphthoquinone

Modules complete in this genome
Ubiquinone biosynthesis, eukaryotes, 4-hydroxybenzoate + polyprenyl-PP => ubiquinone (M00128)

Related pathways
Oxidative phosphorylation; Phenylalanine, tyrosine and tryptophan biosynthesis; Terpenoid backbone biosynthesis
